NTF3
Organism: Bos taurus
Protein name: Neurotrophin-3

Receptors in cell-cell communication lists:
- NGFR: listed by ConnectomeDB2025; inferred from the human pair; PMID 27434667
- NTRK1: listed by ConnectomeDB2025; inferred from the human pair; PMID 17439940
- NTRK2: listed by ConnectomeDB2025; inferred from the human pair; PMID 8621424
- NTRK3: listed by ConnectomeDB2025; inferred from the human pair; PMID 7679912, 9488719